One subsystem of AGORA2 Staphylococcus epidermidis NIHLM039, a genome-scale metabolic model of Staphylococcus epidermidis NIHLM039, version 2.01: 7 reactions and 16 genes.

- Farnesyl diphosphate ⇌ alpha-Farnesene + Diphosphate in the cytosol. (2E,6E)-farnesyl-diphosphate diphosphate-lyase(alpha-farnesene-forming), encoded by HMPREF9985_RS08190 or aroC [WP_001831020.1].
- 2 H+ + Hydroxymethylglutaryl-CoA + 2 NADH → CoA + (R)-mevalonate + 2 NAD+ in the cytosol. Hydroxymethylglutaryl CoA reductase (ir) (EC 1.1.1.88), encoded by HMPREF9985_RS02425.
- ATP + (R)-mevalonate → (R)-5-phosphonatomevalonate(3-) + ADP + H+ in the cytosol. Mevalonate Kinase (ATP) Cytosol, encoded by (WP_002438735.1 or HMPREF9985_RS04470) or (WP_002468351.1 or HMPREF9985_RS10580).
- (R)-5-phosphonatomevalonate(3-) + ATP → (R)-5-Diphosphomevalonate + ADP in the cytosol. Phosphomevalonate Kinase, Cytosol, encoded by HMPREF9985_RS04480 or EQW00_RS10825 [WP_001832075.1].
- (R)-5-Diphosphomevalonate + ATP → ADP + CO2 + Isopentenyl diphosphate + phosphate in the cytosol. Diphosphomevalonate Decarboxylase, Cytosol, encoded by (mvaD [WP_001832151.1] or HMPREF9985_RS04475) or WP_002468824.1.
- Isopentenyl diphosphate ⇌ Dimethylallyl diphosphate in the cytosol. Isopentenyl-Diphosphate D-Isomerase (EC 5.3.3.2), encoded by HMPREF9985_RS01535 or HMPREF9985_RS03250.
- CoA + H+ + Hydroxymethylglutaryl-CoA ⇌ Acetoacetyl-CoA + Acetyl-CoA + H2O in the cytosol. Hydroxymethylglutaryl CoA synthase (EC 2.3.3.10), encoded by WP_002470185.1 or HMPREF9985_RS02420.

Subsystem: Squalene and cholesterol synthesis